MapMan bin: RNA processing > RNA modification > tRNA maturation > tRNA pseudouridylation > tRNA pseudouridine synthase (TruD)
Species: Solanum lycopersicum
Database: MapMan bin assignment (MapMan store resource 539)
Identifier: 16.2.4.8.3
Parent bin: RNA processing > RNA modification > tRNA maturation > tRNA pseudouridylation

Genes assigned to this bin (1):
- Solyc01g097600
